# CXCL13
Organism: Callithrix jacchus

Receptors in cell-cell communication lists:
CXCR3: listed by ConnectomeDB2025; inferred from the human pair; PMID 11554781
CXCR5: listed by ConnectomeDB2025; inferred from the human pair; PMID 9463416, 9486651
DARC: listed by ConnectomeDB2025; inferred from the human pair; PMID 15358176
GPR182: listed by ConnectomeDB2025; inferred from the human pair; PMID 33875597, 37554323